# Viral life cycle - HIV-1 - Superficieibacter sp. HKU1
KEGG pathway supe03250
Organism: Superficieibacter sp. HKU1 (Prokaryotes > Bacteria > Enterobacteria > Superficieibacter)
Genes are placed on KEGG's reference pathway by orthology. The organism may not use every step.
Class: Genetic Information Processing > Information processing in viruses

Genes:
  ppiA (P0H77_02190): peptidylprolyl isomerase A [K03767; EC 5.2.1.8]
